Methylglyoxal degradation in Macaca nemestrina

Class: Secondary metabolite metabolism. Proteins placed by automatic annotation (unreviewed entries).

Sub-pathway: (R)-lactate from methylglyoxal
Step 1 of 2: lactoylglutathione lyase (EC 4.4.1.5). Genes: ENSMNEG00000035205.1 (A0A2K6CHM9)
  (R)-S-lactoylglutathione = methylglyoxal + glutathione [RHEA:19069]
